Cell cycle organisation > mitosis and meiosis > meiotic recombination > DNA strand exchange > HOP2-MND1 presynaptic filament stabilization complex
Schrenkiella parvula, MapMan bin assignment (PLAZA 5.0)

Identifier: 13.3.5.4.5
Parent bin: Cell cycle organisation > mitosis and meiosis > meiotic recombination > DNA strand exchange
Child terms with annotated genes: Cell cycle organisation > mitosis and meiosis > meiotic recombination > DNA strand exchange > HOP2-MND1 presynaptic filament stabilization complex > component MND1 (2); Cell cycle organisation > mitosis and meiosis > meiotic recombination > DNA strand exchange > HOP2-MND1 presynaptic filament stabilization complex > component HOP2 (1)

Cell cycle organisation > mitosis and meiosis > meiotic recombination > DNA strand exchange > HOP2-MND1 presynaptic filament stabilization complex > component MND1 (2):
Sp7g27097, Sp7g27093

Cell cycle organisation > mitosis and meiosis > meiotic recombination > DNA strand exchange > HOP2-MND1 presynaptic filament stabilization complex > component HOP2 (1):
- Sp1g11840
